# Protein biosynthesis > organelle machinery > plastidial ribosome > plastidial ribosome-associated proteins

Organism: Eragrostis curvula
Source: MapMan bin assignment (PLAZA 5.0)

Protein biosynthesis > organelle machinery > plastidial ribosome > plastidial ribosome-associated proteins > hibernation-promoting factor (PSRP1) (1):
EJB05_03663

Protein biosynthesis > organelle machinery > plastidial ribosome > plastidial ribosome-associated proteins > ribosome biogenesis factor (PAC) (1):
EJB05_35411

Protein biosynthesis > organelle machinery > plastidial ribosome > plastidial ribosome-associated proteins > ribosome biogenesis factor (CRASS) (3):
EJB05_34963, EJB05_34987, EJB05_34988

Protein biosynthesis > organelle machinery > plastidial ribosome > plastidial ribosome-associated proteins > ribosome biogenesis factor (RsgA) (2):
EJB05_37380, EJB05_37405

Protein biosynthesis > organelle machinery > plastidial ribosome > plastidial ribosome-associated proteins > ribosome biogenesis factor (CGL20) (2):
EJB05_20784, EJB05_20820

Protein biosynthesis > organelle machinery > plastidial ribosome > plastidial ribosome-associated proteins > ribosome biogenesis factor (RBF1) (1):
EJB05_46405

Protein biosynthesis > organelle machinery > plastidial ribosome > plastidial ribosome-associated proteins > ribosome biogenesis GTPase (RgbA) (2):
EJB05_35650, EJB05_57248

Identifier: 17.7.2.3
Parent bin: Protein biosynthesis > organelle machinery > plastidial ribosome
Child terms with annotated genes: Protein biosynthesis > organelle machinery > plastidial ribosome > plastidial ribosome-associated proteins > hibernation-promoting factor (PSRP1) (1); Protein biosynthesis > organelle machinery > plastidial ribosome > plastidial ribosome-associated proteins > ribosome biogenesis factor (PAC) (1); Protein biosynthesis > organelle machinery > plastidial ribosome > plastidial ribosome-associated proteins > ribosome biogenesis factor (CRASS) (3); Protein biosynthesis > organelle machinery > plastidial ribosome > plastidial ribosome-associated proteins > ribosome biogenesis factor (RsgA) (2); Protein biosynthesis > organelle machinery > plastidial ribosome > plastidial ribosome-associated proteins > ribosome biogenesis factor (CGL20) (2); Protein biosynthesis > organelle machinery > plastidial ribosome > plastidial ribosome-associated proteins > ribosome biogenesis factor (RBF1) (1); Protein biosynthesis > organelle machinery > plastidial ribosome > plastidial ribosome-associated proteins > ribosome biogenesis GTPase (RgbA) (2)
